Amino acid metabolism > biosynthesis > shikimate family > phenylalanine and tyrosine > arogenate dehydratase (ADT)
Oryza brachyantha, MapMan bin assignment (PLAZA 5.0)

Identifier: 4.1.5.2.4
Parent bin: Amino acid metabolism > biosynthesis > shikimate family > phenylalanine and tyrosine

Genes assigned to this bin (5):
OB12G24750, OB07G21810, LOC102721007, LOC102702828, LOC102720319
